Organism: Salvia bowleyana
Source: MapMan bin assignment (PLAZA 5.0)

Genes assigned to this bin (2):
- SalBow3G0834
- SalBow4G2087

MapMan bin: RNA processing > pre-mRNA splicing > U6-associated LSm accessory ribonucleoprotein complex > component LSm6
Identifier: 16.2.3.6
Parent bin: RNA processing > pre-mRNA splicing > U6-associated LSm accessory ribonucleoprotein complex
